LPS lipid A biosynthesis in Alkalicoccus saliphilus

Class: Bacterial outer membrane biogenesis. Proteins placed by automatic annotation (unreviewed entries).

Member: glucosamine-1-phosphate N-acetyltransferase (EC 2.3.1.157); UDP-N-acetylglucosamine diphosphorylase (EC 2.7.7.23). Genes: glmU (C6Y45_12755, A0A2T4U430)
  alpha-D-glucosamine 1-phosphate + acetyl-CoA = N-acetyl-alpha-D-glucosamine 1-phosphate + CoA + H(+) [RHEA:13725]
  N-acetyl-alpha-D-glucosamine 1-phosphate + UTP + H(+) = UDP-N-acetyl-alpha-D-glucosamine + diphosphate [RHEA:13509]
